UDP-N-acetyl-alpha-D-glucosamine biosynthesis in Pasteurella dagmatis ATCC 43325

Class: Nucleotide-sugar biosynthesis. Proteins placed by automatic annotation (unreviewed entries).

Sub-pathway: UDP-N-acetyl-alpha-D-glucosamine from N-acetyl-alpha-D-glucosamine 1-phosphate
Step 1 of 1: UDP-N-acetylglucosamine diphosphorylase (EC 2.7.7.23); glucosamine-1-phosphate N-acetyltransferase (EC 2.3.1.157). Genes: glmU (HMPREF0621_1905, C9PSD1)
  N-acetyl-alpha-D-glucosamine 1-phosphate + UTP + H(+) = UDP-N-acetyl-alpha-D-glucosamine + diphosphate [RHEA:13509]
  alpha-D-glucosamine 1-phosphate + acetyl-CoA = N-acetyl-alpha-D-glucosamine 1-phosphate + CoA + H(+) [RHEA:13725]
